A KEGG organism pathway
Organism: Leminorella richardii (Prokaryotes > Bacteria > Enterobacteria > Leminorella)
Derived from the reference map by orthology, which does not show that the pathway is active here.

[Genes]
- rnc (NCTC12151_02424): Ribonuclease 3 [K03685; EC 3.1.26.3]
- orn (NCTC12151_03140): Oligoribonuclease [K13288; EC 3.1.-.-]

The pathway described above: Ribosome biogenesis in eukaryotes - Leminorella richardii
KEGG pathway lri03008
Class: Genetic Information Processing > Translation
